A KEGG organism pathway
Organism: Paenibacillus dendritiformis (Prokaryotes > Bacteria > Bacilli > Paenibacillus)
Projected from a reference pathway through KEGG orthologs, so not all of it need apply to this organism.
Only part of this genome's gene assignments is listed here.

[Genes]
  icd (QJQ58_00690): NADP-dependent isocitrate dehydrogenase [K00031; EC 1.1.1.42]
  QJQ58_07010: hydroxymethylglutaryl-CoA lyase [K01640; EC 4.1.3.4]
  QJQ58_11005: long-chain fatty acid--CoA ligase [K01897; EC 6.2.1.3]
  QJQ58_17380: long-chain fatty acid--CoA ligase [K01897; EC 6.2.1.3]
  QJQ58_05830: catalase [K03781; EC 1.11.1.6]
  QJQ58_16725: catalase [K03781; EC 1.11.1.6]
  QJQ58_05935: superoxide dismutase [K04564; EC 1.15.1.1]
  QJQ58_19855: superoxide dismutase [K04564; EC 1.15.1.1]
  QJQ58_06720: superoxide dismutase family protein [K04565; EC 1.15.1.1]

The pathway described above: Peroxisome - Paenibacillus dendritiformis
KEGG pathway pdy04146
Class: Cellular Processes > Transport and catabolism
